16S rRNA modification in Bacillus anthracis Ames

Genome GCF_000007845.1 (Bacilli); 11 of 16 orthologous groups present.

- RsmA, 16S rRNA A1518 and A1519 N6-dimethyltransferase RsmA/KsgA/DIM1 (COG0030; EC 2.1.1.182): BA_RS00240 (WP_000651552.1, 292 aa)
- RsmB, 16S rRNA C967 or C1407 C5-methylase, RsmB/RsmF family (COG0144; EC 2.1.1.176): BA_RS18815 (WP_001249680.1, 444 aa)
- RsmC, 16S rRNA G1207 or 23S rRNA G1835 methylase RsmC/RlmG (COG2813; EC 2.1.1.172;EC 2.1.1.174): BA_RS00565 (WP_000763286.1, 199 aa)
- RsmD, 16S rRNA G966 N2-methylase RsmD (COG0742; EC 2.1.1.171): BA_RS19450 (WP_001266973.1, 188 aa)
- RsmE, 16S rRNA U1498 N3-methylase RsmE (COG1385; EC 2.1.1.193): BA_RS21330 (WP_001190167.1, 249 aa)
- RsmG, 16S rRNA G527 N7-methylase RsmG (COG0357; EC 2.1.1.170): BA_RS27030 (WP_001019621.1, 239 aa)
- RmsH, 16S rRNA C1402 N4-methylase RsmH (COG0275; EC 2.1.1.199): BA_RS19080 (WP_000481786.1, 310 aa), BA_RS23505 (WP_000764477.1, 190 aa)
- RsmI, 16S rRNA C1402 (ribose-2'-O) methylase RsmI (COG0313; EC 2.1.1.198): BA_RS00215 (WP_000267808.1, 291 aa)
- RimM, 16S rRNA maturation factor RimM (COG0806): BA_RS18695 (WP_000170269.1, 171 aa)
- RsuA, 16S rRNA U516 or 23S rRNA U2605 pseudouridylate synthase RsuA (COG1187; EC 5.4.99.19): BA_RS07330 (WP_000826475.1, 242 aa), BA_RS11455 (WP_001222169.1, 235 aa), BA_RS22510 (WP_000700760.1, 229 aa), BA_RS23290 (WP_001234934.1, 242 aa)
- YbeY, 16S rRNA maturation RNase YbeY (COG0319): BA_RS21290 (WP_000054692.1, 156 aa)
Not found in this genome: IMP4 (COG2136), Nop10 (COG2260), Tsr3 (COG2042), GAR1 (COG3277), RlmE (COG0293)
